Organism: Gillisella terrae. Proteins placed by automatic annotation (unreviewed entries).

Sub-pathway: L-glutamate 5-semialdehyde from L-glutamate
Step 1 of 2: glutamate 5-kinase (EC 2.7.2.11). Genes: proB (E6C51_10785, A0A4S3ZWN3)
  L-glutamate + ATP = L-glutamyl 5-phosphate + ADP [RHEA:14877]
Step 2 of 2: glutamate-5-semialdehyde dehydrogenase (EC 1.2.1.41). Genes: proA (E6C51_10780, A0A4S3ZX39)
  L-glutamate 5-semialdehyde + phosphate + NADP(+) = L-glutamyl 5-phosphate + NADPH + H(+) [RHEA:19541]

Sub-pathway: L-proline from L-glutamate 5-semialdehyde
Step 1 of 1: pyrroline-5-carboxylate reductase (EC 1.5.1.2). Genes: proC (E6C51_17175, A0A4S3ZQF1), proC (E6C51_01460, A0A4S4A5M8)
  L-proline + NAD(+) = (S)-1-pyrroline-5-carboxylate + NADH + 2 H(+) [RHEA:14105]
  L-proline + NADP(+) = (S)-1-pyrroline-5-carboxylate + NADPH + 2 H(+) [RHEA:14109]

Pathway: L-proline biosynthesis (amino-acid biosynthesis) in Gillisella terrae.
